# NTRK3
Organism: Callithrix jacchus

Receptors in cell-cell communication lists:
PTPRS: listed by ConnectomeDB2025; inferred from the human pair; PMID 21262467